# Protein homeostasis > autophagy > nucleation complexes > regulatory kinase component VPS15

Organism: Physcomitrium patens
Source: MapMan bin assignment (MapMan store resource 542)

Genes assigned to this bin (2):
- pp3c15_10000v3.1
- pp3c9_3860v3.1

Identifier: 19.3.2.4
Parent bin: Protein homeostasis > autophagy > nucleation complexes
